3-deoxy-D-manno-octulosonate biosynthesis in Pseudomonas vancouverensis

Class: Carbohydrate biosynthesis. Proteins placed by automatic annotation (unreviewed entries).

Sub-pathway: 3-deoxy-D-manno-octulosonate from D-ribulose 5-phosphate
Step 2 of 3: 3-deoxy-8-phosphooctulonate synthase (EC 2.5.1.55). Genes: kdsA (EIY72_25385, A0A1H2M9V7)
  D-arabinose 5-phosphate + phosphoenolpyruvate + H2O = 3-deoxy-alpha-D-manno-2-octulosonate-8-phosphate + phosphate [RHEA:14053]
